L-serine biosynthesis in Humibacillus xanthopallidus

Class: Amino-acid biosynthesis. Proteins placed by automatic annotation (unreviewed entries).

Sub-pathway: L-serine from 3-phospho-D-glycerate
Step 1 of 3: phosphoglycerate dehydrogenase (EC 1.1.1.95); 2-oxoglutarate reductase (EC 1.1.1.399). Genes: FBY41_2509 (A0A543HVW1)
  (2R)-3-phosphoglycerate + NAD(+) = 3-phosphooxypyruvate + NADH + H(+) [RHEA:12641]
  (R)-2-hydroxyglutarate + NAD(+) = 2-oxoglutarate + NADH + H(+) [RHEA:49612]
Step 2 of 3: phosphoserine transaminase (EC 2.6.1.52). Genes: serC (FBY41_0643, A0A543I106)
  O-phospho-L-serine + 2-oxoglutarate = 3-phosphooxypyruvate + L-glutamate [RHEA:14329]
  4-(phosphooxy)-L-threonine + 2-oxoglutarate = (R)-3-hydroxy-2-oxo-4-phosphooxybutanoate + L-glutamate [RHEA:16573]
Step 3 of 3: phosphoserine phosphatase (EC 3.1.3.3). Genes: FBY41_3542 (A0A543HIL8)
  O-phospho-L-serine + H2O = L-serine + phosphate [RHEA:21208]
  O-phospho-D-serine + H2O = D-serine + phosphate [RHEA:24873]
